Tyrosine, Tryptophan, and Phenylalanine Metabolism in Knoellia sinensis KCTC 19936
Subsystem of EMBL GEMs Knoellia sinensis KCTC 19936, a genome-scale metabolic model of Knoellia sinensis KCTC 19936. It holds 19 reactions and 19 genes.
The model file names no subsystems; reactions are grouped by the subsystem or pathway that their identifiers have in BiGG, VMH, KEGG or MetaCyc, so a group may be only a fragment of its pathway.

1. 3-deoxy-D-arabino-heptulosonate 7-phosphate synthetase, EC 2.5.1.54
   D-Erythrose 4-phosphate + H2O + Phosphoenolpyruvate => 2-Dehydro-3-deoxy-D-arabino-heptonate 7-phosphate + Phosphate  (cytosol)
   Genes: WP_035914024.1

2. 3-dehydroquinate synthase, EC 4.2.3.4
   2-Dehydro-3-deoxy-D-arabino-heptonate 7-phosphate => 3-Dehydroquinate + Phosphate  (cytosol)
   Genes: WP_035915268.1

3. 3-dehydroquinate dehydratase, irreversible, EC 4.2.1.10
   3-Dehydroquinate => 3-Dehydroshikimate + H2O  (cytosol)
   Genes: WP_035913459.1

4. Shikimate dehydrogenase, EC 1.1.1.282
   3-Dehydroshikimate + H+ + NADPH <=> NADP+ + Shikimate  (cytosol)
   Genes: WP_052109778.1 or WP_084072158.1

5. Shikimate kinase, EC 2.7.1.71
   ATP + Shikimate => ADP + H+ + Shikimate 5-phosphate  (cytosol)
   Genes: WP_035915266.1

6. 3-phosphoshikimate 1-carboxyvinyltransferase, EC 2.5.1.19
   Phosphoenolpyruvate + Shikimate 5-phosphate <=> 5-O-(1-Carboxyvinyl)-3-phosphoshikimate + Phosphate  (cytosol)
   Genes: WP_035911553.1

7. Chorismate synthase, EC 4.2.3.5
   5-O-(1-Carboxyvinyl)-3-phosphoshikimate => Chorismate + Phosphate  (cytosol)
   Genes: WP_035915755.1

8. Anthranilate synthase, EC 4.1.3.27
   Chorismate + L-Glutamine => Anthranilate + L-Glutamate + H+ + Pyruvate  (cytosol)
   Genes: WP_035915368.1 or WP_035915873.1 or WP_084071970.1

9. Anthranilate phosphoribosyltransferase, EC 2.4.2.18
   Anthranilate + 5-Phospho-alpha-D-ribose 1-diphosphate => Diphosphate + N-(5-Phospho-D-ribosyl)anthranilate  (cytosol)
   Genes: WP_052109597.1 or WP_084071970.1

10. Phosphoribosylanthranilate isomerase (irreversible), EC 5.3.1.24
   N-(5-Phospho-D-ribosyl)anthranilate => 1-(2-Carboxyphenylamino)-1-deoxy-D-ribulose 5-phosphate  (cytosol)
   Genes: WP_035910556.1

11. Indole-3-glycerol-phosphate synthase, EC 4.1.1.48
   1-(2-Carboxyphenylamino)-1-deoxy-D-ribulose 5-phosphate + H+ => C'-(3-Indolyl)-glycerol 3-phosphate + CO2 + H2O  (cytosol)
   Genes: WP_035915374.1

12. Tryptophan synthase (indoleglycerol phosphate), EC 4.2.1.20
   C'-(3-Indolyl)-glycerol 3-phosphate + L-Serine => Glyceraldehyde 3-phosphate + H2O + L-Tryptophan  (cytosol)

13. Tryptophan synthase (indoleglycerol phosphate), EC 4.2.1.20
   C'-(3-Indolyl)-glycerol 3-phosphate => Glyceraldehyde 3-phosphate + Indole  (cytosol)

14. Tryptophan synthase (indole), EC 4.2.1.20
   Indole + L-Serine => H2O + L-Tryptophan  (cytosol)
   Genes: WP_035915569.1

15. Phenylalanine transaminase, EC 2.6.1.9
   2-Oxoglutarate + L-Phenylalanine <=> L-Glutamate + Phenylpyruvate  (cytosol)
   Genes: WP_035913125.1

16. Tyrosine transaminase, EC 2.6.1.1, 2.6.1.5, 2.6.1.57
   2-Oxoglutarate + L-Tyrosine <=> 3-(4-Hydroxyphenyl)pyruvate + L-Glutamate  (cytosol)
   Genes: WP_035913125.1

17. Chorismate mutase, EC 5.4.99.5
   Chorismate => Prephenate  (cytosol)
   Genes: WP_035916677.1

18. Prephenate dehydrogenase, EC 1.3.1.12
   NAD+ + Prephenate => 3-(4-Hydroxyphenyl)pyruvate + CO2 + NADH  (cytosol)
   Genes: WP_035914290.1 or WP_035916677.1

19. Prephenate dehydratase, EC 4.2.1.91
   H+ + Prephenate => CO2 + H2O + Phenylpyruvate  (cytosol)
   Genes: WP_035917661.1